Pathway: Glycerolipid metabolism - Enterobacter asburiae L1
KEGG pathway eau00561
Organism: Enterobacter asburiae L1 (Prokaryotes > Bacteria > Enterobacteria > Enterobacter)
Genes are placed on KEGG's reference pathway by orthology. The organism may not use every step.
Class: Metabolism > Lipid metabolism

Reactions:
  sn-Glycerol 3-phosphate => 1-Acyl-sn-glycerol 3-phosphate. sn-Glycerol 3-phosphate + Acyl-CoA <=> 1-Acyl-sn-glycerol 3-phosphate + CoA (R00851, EC 2.3.1.15). Catalysed by glycerol-3-phosphate O-acyltransferase: DI57_17070.
  1-Acyl-sn-glycerol 3-phosphate => Phosphatidate. Phosphatidate + CoA <=> 1-Acyl-sn-glycerol 3-phosphate + Acyl-CoA (R02241, EC 2.3.1.51). Catalysed by 1-acyl-sn-glycerol-3-phosphate acyltransferase: DI57_00385.
  Glycerol => sn-Glycerol 3-phosphate. ATP + Glycerol <=> ADP + sn-Glycerol 3-phosphate (R00847, EC 2.7.1.30). Catalysed by glycerol kinase: glpK (DI57_19010).
  Acyl phosphate + sn-Glycerol 3-phosphate => 1-Acyl-sn-glycerol 3-phosphate. Acyl phosphate + sn-Glycerol 3-phosphate <=> 1-Acyl-sn-glycerol 3-phosphate + Orthophosphate (R12241, EC 2.3.1.275). Catalysed by acyl phosphate:glycerol-3-phosphate acyltransferase: DI57_00220.
  1,2-Diacyl-sn-glycerol => Phosphatidate. ATP + 1,2-Diacyl-sn-glycerol <=> ADP + Phosphatidate (R02240, EC 2.7.1.107). Catalysed by diacylglycerol kinase (ATP): DI57_17065.
  Glycerol <=> Glycerone. Glycerol + NAD+ <=> Glycerone + NADH + H+ (R01034, EC 1.1.1.6). Catalysed by glycerol dehydrogenase: gldA (DI57_19090).
  Glycerone => Glycerone phosphate. ATP + Glycerone <=> ADP + Glycerone phosphate (R01011, EC 2.7.1.29). Catalysed by glycerone kinase: DI57_20880.
  D-Glyceraldehyde <=> D-Glycerate. D-Glyceraldehyde + NAD+ + H2O <=> D-Glycerate + NADH + H+ (R01752, EC 1.2.1.3). Catalysed by aldehyde dehydrogenase (NAD+): DI57_15715.
  D-Glycerate => 2-Phospho-D-glycerate. D-Glycerate + ATP <=> 2-Phospho-D-glycerate + ADP (R08572, EC 2.7.1.165). Catalysed by glycerate 2-kinase: DI57_01375.
  Acyl-[acyl-carrier protein] => Acyl phosphate. Acyl-[acyl-carrier protein] + Orthophosphate <=> Acyl phosphate + Acyl-carrier protein (R12240, EC 2.3.1.274). Catalysed by phosphate acyltransferase: DI57_10330.
